Coenzyme metabolism > biotin biosynthesis > bifunctional diaminopelargonic acid (DAPA) aminotransferase and dethiobiotin synthetase
Brassica rapa, MapMan bin assignment (PLAZA 5.0)

Identifier: 7.6.2
Parent bin: Coenzyme metabolism > biotin biosynthesis

Genes assigned to this bin (3):
- BraA02t08063Z
- BraA03t10584Z
- BraA10t43578Z
